Lipopolysaccharide biosynthesis in Oceanisphaera psychrotolerans

Class: Bacterial outer membrane biogenesis. Proteins placed by automatic annotation (unreviewed entries).

Member: acyl-Kdo2-lipid IVA acyltransferase (EC 2.3.1.243). Genes: lpxM (BFR47_08825, A0A1J4QHJ3)
  an alpha-Kdo-(2->4)-alpha-Kdo-(2->6)-(acyl)-lipid IVA + a fatty acyl-[ACP] = an alpha-Kdo-(2->4)-alpha-Kdo-(2->6)-lipid A + holo-[ACP] [RHEA:69400]
